Fatty acid biosynthesis in Psychrobacter cryohalolentis K5

Class: Lipid metabolism. Proteins placed by automatic annotation (unreviewed entries).

Member: enoyl-[acyl-carrier-protein] reductase (NADH) (EC 1.3.1.9). Genes: Pcryo_1424 (Q1QAV0)
  a 2,3-saturated acyl-[ACP] + NAD(+) = a (2E)-enoyl-[ACP] + NADH + H(+) [RHEA:10240]
Member: 3-oxoacyl-[acyl-carrier-protein] reductase (EC 1.1.1.100). Genes: Pcryo_0516 (Q1QDF4)
  a (3R)-hydroxyacyl-[ACP] + NADP(+) = a 3-oxoacyl-[ACP] + NADPH + H(+) [RHEA:17397]
Member: beta-ketoacyl-[acyl-carrier-protein] synthase I (EC 2.3.1.41). Genes: Pcryo_2189 (Q1Q8N7)
  a fatty acyl-[ACP] + malonyl-[ACP] + H(+) = a 3-oxoacyl-[ACP] + holo-[ACP] + CO2 [RHEA:22836]
  (3Z)-decenoyl-[ACP] + malonyl-[ACP] + H(+) = 3-oxo-(5Z)-dodecenoyl-[ACP] + holo-[ACP] + CO2 [RHEA:54940]
Member: beta-ketoacyl-[acyl-carrier-protein] synthase I (EC 2.3.1.41); beta-ketoacyl-[acyl-carrier-protein] synthase II (EC 2.3.1.179). Genes: Pcryo_2271 (Q1Q8F5)
  a fatty acyl-[ACP] + malonyl-[ACP] + H(+) = a 3-oxoacyl-[ACP] + holo-[ACP] + CO2 [RHEA:22836]
  (9Z)-hexadecenoyl-[ACP] + malonyl-[ACP] + H(+) = 3-oxo-(11Z)-octadecenoyl-[ACP] + holo-[ACP] + CO2 [RHEA:55040]
Other members. Genes: Pcryo_1165 (Q1QBK7), acpP (Pcryo_0517, Q1QDF3)
